Trehalose biosynthesis in Nonomuraea dietziae

Class: Glycan biosynthesis. Proteins placed by automatic annotation (unreviewed entries).

Member: trehalose-phosphatase (EC 3.1.3.12). Genes: FHR33_006060 (A0A7W5VE15)
  alpha,alpha-trehalose 6-phosphate + H2O = alpha,alpha-trehalose + phosphate [RHEA:23420]
Other members. Genes: FHR33_003822 (A0A7W5V094)
